S-adenosyl-L-methionine biosynthesis in Acanthamoeba castellanii str. Neff

Class: Amino-acid biosynthesis. Proteins placed by automatic annotation (unreviewed entries).

Sub-pathway: S-adenosyl-L-methionine from L-methionine
Step 1 of 1: methionine adenosyltransferase (EC 2.5.1.6). Genes: ACA1_091670 (L8GI71)
  L-methionine + ATP + H2O = S-adenosyl-L-methionine + phosphate + diphosphate [RHEA:21080]
